Organism: Micromonas commoda
Source: MapMan bin assignment (PLAZA 5.0)

Synthetase (1):
MCO09G252

Bifunctional dehydrogenase and cyclohydrolase (3):
MCO01G411, MCO07G477, MCO11G603

Synthetase (2):
MCO02G484, MCO03G555

Cycloligase (1):
MCO01G728

MapMan bin: Coenzyme metabolism > tetrahydrofolate metabolism > tetrahydrofolate (THF) interconversions
Identifier: 7.5.7
Parent bin: Coenzyme metabolism > tetrahydrofolate metabolism
Child terms with annotated genes: Coenzyme metabolism > tetrahydrofolate metabolism > tetrahydrofolate (THF) interconversions > 10-formyl-THF synthetase (1); Coenzyme metabolism > tetrahydrofolate metabolism > tetrahydrofolate (THF) interconversions > bifunctional 5,10-methylene-THF dehydrogenase and 5,10-methenyl-THF cyclohydrolase (3); Coenzyme metabolism > tetrahydrofolate metabolism > tetrahydrofolate (THF) interconversions > 5,10-methenyl-THF synthetase (2); Coenzyme metabolism > tetrahydrofolate metabolism > tetrahydrofolate (THF) interconversions > 5-formyl-THF cycloligase (1)
